Glycine and Serine Metabolism in Mycoplasma lipofaciens ATCC 35015
Subsystem of EMBL GEMs Mycoplasma lipofaciens ATCC 35015, a genome-scale metabolic model of Mycoplasma lipofaciens ATCC 35015. It holds 3 reactions and 2 genes.
The model file names no subsystems; reactions are grouped by the subsystem or pathway that their identifiers have in BiGG, VMH, KEGG or MetaCyc, so a group may be only a fragment of its pathway.

reaction | equation | compartment | EC | gene rule | PMID
Alanine glyoxylate aminotransferase  irreversible | L-Alanine + Glyoxylate ⇌ Glycine + Pyruvate | cytosol | 2.6.1.44 | WP_051586208.1 | -
Glycine hydroxymethyltransferase, reversible | L-Serine + 5,6,7,8-Tetrahydrofolate ⇌ Glycine + H2O + 5,10-Methylenetetrahydrofolate | cytosol | 2.1.2.1 | WP_027120347.1 | -
Glycine C-acetyltransferase | Acetyl-CoA + Glycine ⇌ L-2-Amino-3-oxobutanoate + Coenzyme A | cytosol | 2.3.1.37 | - | -

Genes: WP_051586208.1, WP_027120347.1